MapMan bin: Secondary metabolism > terpenoids > carotenoid biosynthesis > apocarotenoids > class-CCD4 carotenoid cleavage dioxygenase
Species: Musa acuminata
Database: MapMan bin assignment (PLAZA 5.0)
Identifier: 9.1.6.3.2
Parent bin: Secondary metabolism > terpenoids > carotenoid biosynthesis > apocarotenoids

Genes assigned to this bin (1):
- Ma04_g19490
